Transport reactions in Mus musculus (part 12 of 20)
Subsystem of 10090 (GEMsforTrophicLevels), a genome-scale metabolic model of Mus musculus. It holds 4143 reactions and 625 genes.

2197. HMR_7857
   dTTP [cytosol] <-> dTTP [nucleus]

2198. HMR_7860
   dCTP [cytosol] <-> dCTP [nucleus]

2199. HMR_7861
   dATP [cytosol] <-> dATP [nucleus]

2200. HMR_7862
   dGTP [cytosol] <-> dGTP [nucleus]

2201. HMR_7877
   dIDP [cytosol] <-> dIDP [nucleus]

2202. HMR_8028
   [protein]-N6,N6,N6-trimethyl-L-lysine [nucleus] -> [protein]-N6,N6,N6-trimethyl-L-lysine [endoplasmic reticulum]

2203. HMR_8082
   cGMP [cytosol] <-> cGMP [nucleus]

2204. HMR_8412
   O2- [cytosol] <-> O2- [nucleus]

2205. HMR_8639
   DNA [cytosol] <-> DNA [nucleus]
   Genes: (Nup50 or Nup50l) and (ENSMUSG00000063895 or Nup58) and Nup214 and Ranbp2 and Tpr and Gle1 and Nup85 and Nup153 and Nup155 and Ahctf1 and Nup35 and Rae1 and Ndc1 and Nup210 and Sec13 and Nup93 and Ddx19b and Nup54 and Nup37 and Aaas and Nup205 and Nup133 and Nup43 and Nup88 and Nup42 and Nup160 and Nup188 and Nup107 and Pom121 and Nup98 and Seh1l and Nup62

2206. HMR_8789
   nicotinamide D-ribonucleotide [cytosol] <-> nicotinamide D-ribonucleotide [nucleus]

2207. HMR_8837
   phosphatidylinositol-4,5-bisphosphate [cytosol] <-> phosphatidylinositol-4,5-bisphosphate [nucleus]

2208. HMR_8838
   1-phosphatidyl-1D-myo-inositol-4-phosphate [cytosol] <-> 1-phosphatidyl-1D-myo-inositol-4-phosphate [nucleus]

2209. HMR_8839
   1D-myo-inositol-1,3,4,5,6-pentakisphosphate [cytosol] <-> 1D-myo-inositol-1,3,4,5,6-pentakisphosphate [nucleus]

2210. HMR_8840
   1D-myo-inositol-1,3,4,6-tetrakisphosphate [cytosol] <-> 1D-myo-inositol-1,3,4,6-tetrakisphosphate [nucleus]

2211. HMR_8841
   1D-myo-inositol-1,4-bisphosphate [cytosol] <-> 1D-myo-inositol-1,4-bisphosphate [nucleus]

2212. HMR_8842
   inositol-1-phosphate [cytosol] <-> inositol-1-phosphate [nucleus]

2213. HMR_8843
   myo-inositol-hexakisphosphate [cytosol] <-> myo-inositol-hexakisphosphate [nucleus]

2214. HMR_8844
   1D-myo-inositol-bisdiphosphate-tetrakisphosphate [cytosol] <-> 1D-myo-inositol-bisdiphosphate-tetrakisphosphate [nucleus]

2215. HMR_8845
   triphosphate [cytosol] <-> triphosphate [nucleus]

2216. HMR_8909
   IDP [cytosol] <-> IDP [nucleus]

2217. HMR_9673
   tetrahydrobiopterin [nucleus] <-> tetrahydrobiopterin [cytosol]

2218. Transport of 5,6,7,8-Tetrahydrobiopterin (THBPTt)
   tetrahydrobiopterin [cytosol] <-> tetrahydrobiopterin [extracellular]
   Evidence: PMID 24870542

2219. HMR 9674 (HMR_9674)
   1,2-diacylglycerol-LD-TAG pool [nucleus] -> 1,2-diacylglycerol-LD-TAG pool [cytosol]

2220. Diacylglycerol Transport (DAGt), EC 2.7.1.107
   1,2-diacylglycerol-LD-TAG pool [extracellular] <-> 1,2-diacylglycerol-LD-TAG pool [cytosol]

2221. HMR_8638
   se-adenosylselenomethionine [cytosol] <-> se-adenosylselenomethionine [nucleus]

2222. HMR_8642
   se-adenosyl-L-selenohomocysteine [cytosol] <-> se-adenosyl-L-selenohomocysteine [nucleus]

2223. HMR_4314
   D-glucitol [cytosol] <-> D-glucitol [lysosome]
   Genes: Copg2 or Copa or Copg1 or Copb1 or Arcn1 or Copb2 or Cope

2224. HMR_9016
   NADPH [cytosol] -> NADPH [lysosome]

2225. HMR_9018
   ADP [cytosol] -> ADP [lysosome]

2226. HMR_0791
   D-galactosyl-N-acylsphingosine [cytosol] <-> D-galactosyl-N-acylsphingosine [lysosome]

2227. HMR_0796
   SM pool [cytosol] <-> SM pool [lysosome]

2228. HMR 5249 (HMR_5249)
   SM pool [lysosome] -> SM pool [endoplasmic reticulum]

2229. HMR 0771 (HMR_0771)
   SM pool [cytosol] <-> SM pool [endoplasmic reticulum]

2230. HMR_0798
   sphingosine [cytosol] <-> sphingosine [lysosome]

2231. HMR_0802
   globotriaosylceramide [cytosol] <-> globotriaosylceramide [lysosome]

2232. HMR 0831 (HMR_0831)
   GM1 [cytosol] <-> GM1 [lysosome]

2233. HMR 0913 (HMR_0913)
   psychosine [cytosol] <-> psychosine [lysosome]

2234. HMR_0929
   PAPS [cytosol] <-> PAPS [lysosome]

2235. HMR_2040
   estrone [cytosol] <-> estrone [lysosome]

2236. HMR 2087 (HMR_2087)
   4-hydroxy-17beta-estradiol [cytosol] <-> 4-hydroxy-17beta-estradiol [lysosome]

2237. HMR 2090 (HMR_2090)
   17beta-estradiol-3,4-semiquinone [cytosol] <-> 17beta-estradiol-3,4-semiquinone [lysosome]

2238. HMR_2101
   17beta-estradiol-2,3-semiquinone [cytosol] <-> 17beta-estradiol-2,3-semiquinone [lysosome]

2239. HMR_3987
   chitobiose [extracellular] -> chitobiose [lysosome]
   Evidence: PMID 17267599

2240. HMR_4887
   H2O [cytosol] -> H2O [lysosome]
   Evidence: PMID 3888072, 4684694

2241. HMR_4903
   O2 [cytosol] <-> O2 [lysosome]

2242. HMR_4907
   ADP [lysosome] + ATP [cytosol] -> ADP [cytosol] + ATP [lysosome]
   Genes: Nme2 or Nme4 or Nme7 or Nme6 or Nme5 or Nme1 or Nme3 or Nme1-nme2 or Ak9
   Evidence: PMID 1459, 18406340, 8132483, 14598172

2243. HMR_4962
   N-acetylglucosamine [lysosome] -> N-acetylglucosamine [cytosol]
   Evidence: PMID 3988731, 6706970, 7050120

2244. HMR_4960
   N-acetylglucosamine [cytosol] <-> N-acetylglucosamine [endoplasmic reticulum]
   Evidence: PMID 3988731, 6706970, 7050120

2245. HMR_4961
   N-acetylglucosamine [lysosome] <-> N-acetylglucosamine [endoplasmic reticulum]
   Evidence: PMID 3988731, 6706970, 7050120

2246. HMR_5047
   Pi [lysosome] -> Pi [cytosol]
   Genes: Slc25a19
   Evidence: PMID 8691743

2247. HMR_5048
   arginine [lysosome] -> arginine [cytosol]
   Genes: Slc36a1
   Evidence: PMID 17466261, 7718542, 10049700, 10072483, 10391915, 10574970, 11004451, 11311135, 11389679, 11557028, 11564694, 11742812, 11827462, 12117417, 12824232, 14574404, 14770310, 7690540, 9751058, 9759917, 12883891, 16288981, 1904693, 4424190, 6432599, 9868191, 15465786, 16082501

2248. HMR_5049
   asparagine [lysosome] -> asparagine [cytosol]
   Genes: Slc36a1
   Evidence: PMID 11452978

2249. HMR_5050
   aspartate [lysosome] -> aspartate [cytosol]
   Genes: Slc36a1

2250. HMR_5051
   cysteine [lysosome] -> cysteine [cytosol]
   Genes: Slc36a1
   Evidence: PMID 911815

2251. HMR_5052
   glutamine [lysosome] -> glutamine [cytosol]
   Genes: Slc36a1
   Evidence: PMID 11311135, 11742806, 15280038, 16785209, 9829974

2252. HMR_5053
   glycine [lysosome] -> glycine [cytosol]
   Genes: Slc36a1
   Evidence: PMID 16171773, 911815

2253. HMR_5054
   histidine [lysosome] -> histidine [cytosol]
   Genes: Slc36a1
   Evidence: PMID 14770310, 11004451, 15465786, 16082501, 17466261, 7718542, 10049700, 10072483, 10391915, 10574970, 11311135, 11389679, 11557028, 11564694, 11742812, 11827462, 12117417, 12824232, 14574404, 7690540, 9751058, 9759917, 12883891, 16288981, 1904693, 4424190, 6432599, 9868191

2254. HMR_5055
   leucine [lysosome] -> leucine [cytosol]
   Genes: Slc36a1
   Evidence: PMID 911815, 12930836, 16288981

2255. HMR_5056
   lysine [lysosome] -> lysine [cytosol]
   Genes: Slc36a1
   Evidence: PMID 17466261, 7718542, 10049700, 10072483, 10391915, 10574970, 11004451, 11311135, 11389679, 11557028, 11564694, 11742812, 11827462, 12117417, 12824232, 14574404, 14770310, 7690540, 9751058, 9759917, 12883891, 16288981, 1904693, 4424190, 6432599, 9868191, 15465786, 16082501

2256. HMR_5057
   methionine [lysosome] -> methionine [cytosol]
   Genes: Slc36a1
   Evidence: PMID 12930836, 16288981, 911815, 10049700, 10574970, 11389679, 11557028, 11564694, 12824232, 14574404

2257. HMR_5058
   phenylalanine [lysosome] -> phenylalanine [cytosol]
   Genes: Slc36a1
   Evidence: PMID 10049700, 10574970, 11389679, 11557028, 11564694, 12824232, 14574404

2258. HMR_5059
   proline [lysosome] -> proline [cytosol]
   Genes: Slc36a1
   Evidence: PMID 11004451, 911815

2259. HMR_5060
   serine [lysosome] -> serine [cytosol]
   Genes: Slc36a1
   Evidence: PMID 11004451, 911815

2260. HMR_5061
   tryptophan [lysosome] -> tryptophan [cytosol]
   Genes: Slc36a1

2261. HMR_5062
   tyrosine [lysosome] -> tyrosine [cytosol]
   Genes: Slc36a1 or Oca2
   Evidence: PMID 12930836, 16288981, 911815, 10049700, 10574970, 11389679, 11557028, 11564694, 12824232, 14574404

2262. HMR_5063
   valine [lysosome] -> valine [cytosol]
   Genes: Slc36a1

2263. HMR_5064
   alanine [lysosome] -> alanine [cytosol]
   Genes: Slc36a1
   Evidence: PMID 4684694, 911815

2264. HMR_5065
   isoleucine [lysosome] -> isoleucine [cytosol]
   Genes: Slc36a1
   Evidence: PMID 11004451, 11078698, 11311135, 11742806, 16785209, 911815

2265. HMR_5066
   threonine [lysosome] -> threonine [cytosol]
   Genes: Slc36a1
   Evidence: PMID 911815

2266. HMR_5067
   glutamate [lysosome] -> glutamate [cytosol]
   Genes: Slc36a1

2267. HMR_5226
   GM2A [cytosol] -> GM2A [lysosome]

2268. HMR_5228
   apocytochrome-C [cytosol] -> apocytochrome-C [lysosome]

2269. HMR_5230
   LPL [cytosol] -> LPL [lysosome]

2270. HMR 7199 (HMR_7199)
   [protein]-L-serine [cytosol] <-> [protein]-L-serine [lysosome]

2271. HMR 7198 (HMR_7198)
   [protein]-L-serine [lysosome] <-> [protein]-L-serine [endoplasmic reticulum]

2272. HMR 7432 (HMR_7432)
   [protein]-L-serine [Golgi apparatus] <-> [protein]-L-serine [lysosome]

2273. HMR_7252
   D-xylose [lysosome] -> D-xylose [cytosol]

2274. HMR_7283
   [protein]-L-asparagine [cytosol] <-> [protein]-L-asparagine [lysosome]

2275. HMR_7284
   [protein]-L-asparagine [lysosome] <-> [protein]-L-asparagine [endoplasmic reticulum]

2276. HMR_7430
   mannose [lysosome] -> mannose [cytosol]

2277. HMR_4973
   mannose [cytosol] <-> mannose [extracellular]
   Genes: Slc2a2 or Slc2a1
   Evidence: PMID 12750891

2278. HMR_4975
   mannose [extracellular] + Na+ [extracellular] -> mannose [cytosol] + Na+ [cytosol]
   Genes: Slc5a9

2279. HMR_7470
   UDP-N-acetyl-D-galactosamine [cytosol] <-> UDP-N-acetyl-D-galactosamine [lysosome]

2280. HMR_7710
   adenine [cytosol] <-> adenine [lysosome]
   Genes: Slc29a3

2281. HMR 7711 (HMR_7711)
   AMP [cytosol] <-> AMP [lysosome]

2282. HMR 7720 (HMR_7720)
   CMP [cytosol] <-> CMP [lysosome]

2283. HMR 7724 (HMR_7724)
   dTMP [cytosol] <-> dTMP [lysosome]

2284. HMR_7730
   CoA [cytosol] <-> CoA [lysosome]

2285. HMR_7732
   dephospho-CoA [cytosol] <-> dephospho-CoA [lysosome]

2286. HMR_7762
   H2O2 [cytosol] <-> H2O2 [lysosome]

2287. HMR_7799
   ATP [cytosol] + 3 H+ [cytosol] + H2O [cytosol] -> ADP [cytosol] + 4 H+ [lysosome] + Pi [cytosol]
   Genes: Tcirg1 or Atp6v0d1 or Atp6ap1 or Atp6v0a1 or Atp6v0c or Atp6v0d2 or Atp6v0b or Atp6v1h or Atp6v0a2 or Atp6v0a4

2288. HMR_7907
   de-Fuc form of PA6 [extracellular] -> de-Fuc form of PA6 [lysosome]

2289. HMR_7927
   10-formyl-THF [cytosol] <-> 10-formyl-THF [lysosome]

2290. HMR_8118
   pentaglutamyl-folate(DHF) [cytosol] -> pentaglutamyl-folate(DHF) [lysosome]

2291. HMR_8131
   dihydrofolate [cytosol] <-> dihydrofolate [lysosome]

2292. HMR_8196
   beta-GalNAc-globoside [cytosol] <-> beta-GalNAc-globoside [lysosome]

2293. HMR_8200
   alpha-GalNAc-globoside [cytosol] <-> alpha-GalNAc-globoside [lysosome]

2294. HMR_8203
   globoside [cytosol] <-> globoside [lysosome]

2295. HMR_8208
   sulfatide galactocerebroside [cytosol] <-> sulfatide galactocerebroside [lysosome]

2296. HMR_8216
   digalactosylceramide [cytosol] <-> digalactosylceramide [lysosome]

2297. HMR_8370
   N-acetylgalactosamine [lysosome] -> N-acetylgalactosamine [cytosol]

2298. HMR_8193
   N-acetylgalactosamine [cytosol] <-> N-acetylgalactosamine [Golgi apparatus]

2299. N-Acetylgalactosamine Export (ACGALtr)
   N-acetylgalactosamine [cytosol] -> N-acetylgalactosamine [extracellular]
   Evidence: PMID 25901891

2300. HMR_8491
   dAMP [cytosol] <-> dAMP [lysosome]

2301. HMR 8588 (HMR_8588)
   maltose [cytosol] <-> maltose [lysosome]

2302. HMR 8590 (HMR_8590)
   maltotriose [cytosol] <-> maltotriose [lysosome]

2303. HMR_8753
   methanol [cytosol] <-> methanol [lysosome]

2304. HMR_8765
   galactose [lysosome] -> galactose [cytosol]

2305. HMR_4858
   galactose [cytosol] <-> galactose [extracellular]
   Genes: Slc2a8 or Slc2a10 or Slc2a2 or Slc2a1
   Evidence: PMID 11780753, 11882499, 12750891, 16669350, 1701966, 3399500

2306. HMR_8876
   galactose [extracellular] + Na+ [extracellular] -> galactose [cytosol] + Na+ [cytosol]
   Genes: Slc5a9

2307. D-Galactose Transport via Proton Symport (GALt2_2), EC 2.4.1.92
   galactose [extracellular] + 2 H+ [extracellular] <-> galactose [cytosol] + 2 H+ [cytosol]
   Genes: Slc5a1
   Evidence: PMID 11024018, 11034615, 12748858, 2490366, 8063771

2308. HMR_8877
   galactose [extracellular] + 2 Na+ [extracellular] -> galactose [cytosol] + 2 Na+ [cytosol]
   Genes: Slc5a1

2309. Transport of D-Galactose from Extracellular Space to Cytosol of Mucosal Cells in Small Intestine (GALSGLT1le)
   ATP [cytosol] + galactose [extracellular] + H2O [cytosol] + 2 Na+ [extracellular] -> ADP [cytosol] + galactose [cytosol] + H+ [cytosol] + 2 Na+ [cytosol] + Pi [cytosol]
   Genes: Slc5a1
   Evidence: PMID 20522896, 14642859

2310. HMR_8858
   UDP [cytosol] <-> UDP [lysosome]

2311. HMR_8875
   6-deoxy-L-galactose [lysosome] -> 6-deoxy-L-galactose [cytosol]

2312. HMR_8885
   glucose [lysosome] -> glucose [cytosol]

2313. HMR_5029
   glucose [cytosol] <-> glucose [extracellular]
   Genes: Slc2a9 or Slc2a4 or Slc2a8 or Slc2a10 or Slc2a2 or Slc2a1 or Slc2a5 or Slc5a2 or Slc2a6 or Slc2a12 or Slc2a7
   Evidence: PMID 11780753, 11780754, 11882499, 16314530, 16669350, 9770484

2314. HMR_5450
   glucose [extracellular] + Na+ [extracellular] -> glucose [cytosol] + Na+ [cytosol]
   Genes: Slc5a9 or Slc5a11 or Slc5a2 or Slc5a12 or Slc5a10
   Evidence: PMID 12748858

2315. HMR_7675
   glucose [cytosol] <-> glucose [Golgi apparatus]
   Genes: Slc2a1

2316. HMR_5027
   glucose [cytosol] <-> glucose [endoplasmic reticulum]
   Genes: Slc2a1
   Evidence: PMID 11780753, 11780754, 11882499, 16314530, 16669350, 9770484

2317. Glucose Transport via Membrane Vesicle (GLCMter), EC 3.2.1.31
   glucose [endoplasmic reticulum] -> glucose [extracellular]
   Evidence: PMID 11882499

2318. HMR_8884
   glucose [extracellular] + 2 Na+ [extracellular] -> glucose [cytosol] + 2 Na+ [cytosol]
   Genes: Slc5a1

2319. Transport of D-Glucose  via Proton Symport (GLCt2_2), EC 3.2.1.50
   glucose [extracellular] + 2 H+ [extracellular] <-> glucose [cytosol] + 2 H+ [cytosol]
   Genes: Slc5a1
   Evidence: PMID 11024018, 11034615, 12748858, 2490366, 8063771

2320. Transport of D-Glucose from Extracellular Space to Cytosol of Mucosal Cells in Small Intestine (GLCSGLT1le)
   ATP [cytosol] + glucose [extracellular] + H2O [cytosol] + 2 Na+ [extracellular] -> ADP [cytosol] + glucose [cytosol] + H+ [cytosol] + 2 Na+ [cytosol] + Pi [cytosol]
   Genes: Slc5a1
   Evidence: PMID 20522896, 14642859

2321. HMR_8908
   H+ [cytosol] + L-iduronic acid [cytosol] <-> H+ [lysosome] + L-iduronic acid [lysosome]
   Genes: Slc17a5

2322. HMR_9672
   fatty acid pool [lysosome] -> fatty acid pool [cytosol]

2323. HMR_8720
   fatty acid pool [cytosol] -> fatty acid pool [extracellular]

2324. fatty acid pool transport (Cytosol to Peroxisome) (HMR_10039)
   fatty acid pool [cytosol] <-> fatty acid pool [peroxisome]

2325. HMR_0612
   CDP-diacylglycerol-LD-PI pool [lysosome] -> CDP-diacylglycerol-LD-PI pool [endoplasmic reticulum]

2326. HMR_5248
   TAG-LD pool [lysosome] -> TAG-LD pool [endoplasmic reticulum]
   Evidence: PMID 10856719

2327. HMR_0664
   TAG-LD pool [cytosol] <-> TAG-LD pool [endoplasmic reticulum]
   Genes: Dagla or Daglb
   Evidence: PMID 10856719

2328. HMR_5250
   PI pool [lysosome] -> PI pool [endoplasmic reticulum]

2329. HMR 0467 (HMR_0467)
   PI pool [cytosol] <-> PI pool [endoplasmic reticulum]

2330. HMR_5251
   PC-LD pool [lysosome] -> PC-LD pool [endoplasmic reticulum]

2331. HMR_0461
   PC-LD pool [cytosol] <-> PC-LD pool [endoplasmic reticulum]
   Genes: Pctp

2332. HMR_5252
   PE-LD pool [lysosome] -> PE-LD pool [endoplasmic reticulum]

2333. HMR_0464
   PE-LD pool [cytosol] <-> PE-LD pool [endoplasmic reticulum]

2334. Transport of Lysophosphatidylethanolamine (PEHSFABPe)
   2 PE-LD pool [cytosol] <-> 2 PE-LD pool [endoplasmic reticulum]
   Genes: Fabp1
   Evidence: PMID 9555061, 9054409, 9082452

2335. HMR_5253
   PS-LD pool [lysosome] -> PS-LD pool [endoplasmic reticulum]

2336. HMR_0466
   PS-LD pool [cytosol] <-> PS-LD pool [endoplasmic reticulum]

2337. HMR_5255
   2-lysolecithin pool [lysosome] -> 2-lysolecithin pool [endoplasmic reticulum]

2338. HMR_0462
   2-lysolecithin pool [cytosol] <-> 2-lysolecithin pool [endoplasmic reticulum]

2339. HMR_9738
   (10Z)-heptadecenoic acid [lysosome] -> (10Z)-heptadecenoic acid [cytosol]

2340. HMR_9739
   (11Z,14Z)-eicosadienoic acid [lysosome] -> (11Z,14Z)-eicosadienoic acid [cytosol]

2341. HMR_9740
   (11Z,14Z,17Z)-eicosatrienoic acid [lysosome] -> (11Z,14Z,17Z)-eicosatrienoic acid [cytosol]

2342. HMR_9741
   (13Z)-eicosenoic acid [lysosome] -> (13Z)-eicosenoic acid [cytosol]

2343. HMR_9742
   (13Z)-octadecenoic acid [lysosome] -> (13Z)-octadecenoic acid [cytosol]

2344. HMR_9743
   (13Z,16Z)-docosadienoic acid [lysosome] -> (13Z,16Z)-docosadienoic acid [cytosol]

2345. HMR_9744
   (4Z,7Z,10Z,13Z,16Z)-DPA [lysosome] -> (4Z,7Z,10Z,13Z,16Z)-DPA [cytosol]

2346. HMR_9745
   (6Z,9Z)-octadecadienoic acid [lysosome] -> (6Z,9Z)-octadecadienoic acid [cytosol]

2347. HMR_9746
   (6Z,9Z,12Z,15Z,18Z)-TPA [lysosome] -> (6Z,9Z,12Z,15Z,18Z)-TPA [cytosol]

2348. HMR_9747
   (6Z,9Z,12Z,15Z,18Z,21Z)-THA [lysosome] -> (6Z,9Z,12Z,15Z,18Z,21Z)-THA [cytosol]

2349. HMR_9748
   (7Z)-octadecenoic acid [lysosome] -> (7Z)-octadecenoic acid [cytosol]

2350. HMR_9749
   (7Z)-tetradecenoic acid [lysosome] -> (7Z)-tetradecenoic acid [cytosol]

2351. HMR_9750
   (9E)-tetradecenoic acid [lysosome] -> (9E)-tetradecenoic acid [cytosol]

2352. HMR_9751
   (9Z,12Z,15Z,18Z)-TTA [lysosome] -> (9Z,12Z,15Z,18Z)-TTA [cytosol]

2353. HMR_9752
   (9Z,12Z,15Z,18Z,21Z)-TPA [lysosome] -> (9Z,12Z,15Z,18Z,21Z)-TPA [cytosol]

2354. HMR_9753
   10,13,16,19-docosatetraenoic acid [lysosome] -> 10,13,16,19-docosatetraenoic acid [cytosol]

2355. HMR_9754
   10,13,16-docosatriynoic acid [lysosome] -> 10,13,16-docosatriynoic acid [cytosol]

2356. HMR_9755
   12,15,18,21-tetracosatetraenoic acid [lysosome] -> 12,15,18,21-tetracosatetraenoic acid [cytosol]

2357. HMR_9756
   13,16,19-docosatrienoic acid [lysosome] -> 13,16,19-docosatrienoic acid [cytosol]

2358. HMR_9757
   7-palmitoleic acid [lysosome] -> 7-palmitoleic acid [cytosol]

2359. HMR_9758
   8,11-eicosadienoic acid [lysosome] -> 8,11-eicosadienoic acid [cytosol]

2360. HMR_9759
   9-eicosenoic acid [lysosome] -> 9-eicosenoic acid [cytosol]

2361. HMR_9760
   9-heptadecylenic acid [lysosome] -> 9-heptadecylenic acid [cytosol]

2362. HMR_9761
   adrenic acid [lysosome] -> adrenic acid [cytosol]

2363. HMR_9762
   arachidonate [lysosome] -> arachidonate [cytosol]

2364. HMR_9763
   behenic acid [lysosome] -> behenic acid [cytosol]

2365. HMR_9764
   cerotic acid [lysosome] -> cerotic acid [cytosol]

2366. HMR_9765
   cis-cetoleic acid [lysosome] -> cis-cetoleic acid [cytosol]

2367. HMR_9766
   cis-erucic acid [lysosome] -> cis-erucic acid [cytosol]

2368. HMR_9767
   cis-gondoic acid [lysosome] -> cis-gondoic acid [cytosol]

2369. HMR_9768
   cis-vaccenic acid [lysosome] -> cis-vaccenic acid [cytosol]

2370. HMR_9769
   DHA [lysosome] -> DHA [cytosol]

2371. HMR_9770
   dihomo-gamma-linolenate [lysosome] -> dihomo-gamma-linolenate [cytosol]

2372. HMR_9771
   DPA [lysosome] -> DPA [cytosol]

2373. HMR_9772
   eicosanoate [lysosome] -> eicosanoate [cytosol]

2374. HMR_9773
   elaidate [lysosome] -> elaidate [cytosol]

2375. HMR_9774
   EPA [lysosome] -> EPA [cytosol]

2376. HMR_9775
   gamma-linolenate [lysosome] -> gamma-linolenate [cytosol]

2377. HMR_9776
   henicosanoic acid [lysosome] -> henicosanoic acid [cytosol]

2378. HMR_9777
   lauric acid [lysosome] -> lauric acid [cytosol]

2379. HMR_9778
   lignocerate [lysosome] -> lignocerate [cytosol]

2380. HMR_9779
   linoleate [lysosome] -> linoleate [cytosol]

2381. HMR_9780
   linolenate [lysosome] -> linolenate [cytosol]

2382. HMR_9781
   margaric acid [lysosome] -> margaric acid [cytosol]

2383. HMR_9782
   mead acid [lysosome] -> mead acid [cytosol]

2384. HMR_9783
   myristic acid [lysosome] -> myristic acid [cytosol]

2385. HMR_9784
   nervonic acid [lysosome] -> nervonic acid [cytosol]

2386. HMR_0339
   ATP [cytosol] + H2O [cytosol] + nervonic acid [cytosol] -> ADP [cytosol] + H+ [cytosol] + nervonic acid [extracellular] + Pi [cytosol]
   Genes: Abca1

2387. HMR_0336
   nervonic acid [extracellular] -> nervonic acid [cytosol]
   Genes: Cd36 or Fabp7 or Fabp6 or Fabp2 or Slc27a6 or Fabp9 or Fabp12 or Fabp5 or Slc27a3 or Fabp3 or Slc27a1 or Fabp1 or Slc27a4 or Fabp4 or ENSMUSG00000103124

2388. HMR_8947, EC 6.2.1.-
   Na+ [extracellular] + nervonic acid [extracellular] -> Na+ [cytosol] + nervonic acid [cytosol]
   Genes: Slc27a6 or Slc27a3 or Slc27a1 or Slc27a4

2389. Transport of 15-Tetracosenoate, Diffusion (NRVNCABCt)
   ATP [cytosol] + H2O [cytosol] + nervonic acid [extracellular] -> ADP [cytosol] + H+ [cytosol] + nervonic acid [cytosol] + Pi [cytosol]
   Genes: Slc27a6 or Slc27a2 or Slc27a3 or Slc27a5 or Slc27a1 or Slc27a4
   Evidence: PMID 16868315, 17901542, 17495600

2390. HMR_9785
   nonadecylic acid [lysosome] -> nonadecylic acid [cytosol]

2391. HMR 0281 (HMR_0281)
   ATP [cytosol] + H2O [cytosol] + nonadecylic acid [cytosol] -> ADP [cytosol] + H+ [cytosol] + nonadecylic acid [extracellular] + Pi [cytosol]
   Genes: Abca1

2392. HMR 0278 (HMR_0278)
   nonadecylic acid [extracellular] -> nonadecylic acid [cytosol]
   Genes: Cd36 or Fabp7 or Fabp6 or Fabp2 or Slc27a6 or Fabp9 or Fabp12 or Fabp5 or Slc27a3 or Fabp3 or Slc27a1 or Fabp1 or Slc27a4 or Fabp4 or ENSMUSG00000103124

2393. HMR_9786
   oleate [lysosome] -> oleate [cytosol]

2394. HMR_0265
   ATP [cytosol] + H2O [cytosol] + oleate [cytosol] -> ADP [cytosol] + H+ [cytosol] + oleate [extracellular] + Pi [cytosol]
   Genes: Abca1
   Evidence: PMID 16858612

2395. HMR_0262
   oleate [extracellular] -> oleate [cytosol]
   Genes: Cd36 or Fabp7 or Fabp6 or Fabp2 or Slc27a6 or Fabp9 or Fabp12 or Fabp5 or Slc27a3 or Fabp3 or Slc27a1 or Fabp1 or Slc27a4 or Fabp4 or ENSMUSG00000103124
   Evidence: PMID 12883891, 12856180, 11023036, 1554704, 18021224, 4553030, 793184, 8725559, 8781017, 12739169

2396. HMR_8940, EC 6.2.1.-
   Na+ [extracellular] + oleate [extracellular] -> Na+ [cytosol] + oleate [cytosol]
   Genes: Slc27a6 or Slc27a3 or Slc27a1 or Slc27a4

2397. Uptake of Octadecenoate (OLEICFATPtc)
   ATP [cytosol] + CoA [cytosol] + oleate [extracellular] -> AMP [cytosol] + oleoyl-CoA [cytosol] + PPi [cytosol]
   Genes: Slc27a4
   Evidence: PMID 10518211, 20086080, 12856180

2398. Fatty Acid Intracellular Transport (ODECOAtx)
   oleoyl-CoA [cytosol] <-> oleoyl-CoA [peroxisome]

2399. Postulated Transport Reaction (r1467), EC 2.3.1.86
   oleoyl-CoA [cytosol] <-> oleoyl-CoA [mitochondria]

2400. HMR_9787
   omega-3-arachidonic acid [lysosome] -> omega-3-arachidonic acid [cytosol]

2401. HMR 0359 (HMR_0359)
   ATP [cytosol] + H2O [cytosol] + omega-3-arachidonic acid [cytosol] -> ADP [cytosol] + H+ [cytosol] + omega-3-arachidonic acid [extracellular] + Pi [cytosol]
   Genes: Abca1

2402. HMR_0356
   omega-3-arachidonic acid [extracellular] -> omega-3-arachidonic acid [cytosol]
   Genes: Cd36 or Fabp7 or Fabp6 or Fabp2 or Slc27a6 or Fabp9 or Fabp12 or Fabp5 or Slc27a3 or Fabp3 or Slc27a1 or Fabp1 or Slc27a4 or Fabp4 or ENSMUSG00000103124

2403. HMR_9788
   palmitate [lysosome] -> palmitate [cytosol]

2404. HMR_9789
   palmitolate [lysosome] -> palmitolate [cytosol]

2405. HMR_9790
   pentadecylic acid [lysosome] -> pentadecylic acid [cytosol]

2406. HMR 0215 (HMR_0215)
   ATP [cytosol] + H2O [cytosol] + pentadecylic acid [cytosol] -> ADP [cytosol] + H+ [cytosol] + pentadecylic acid [extracellular] + Pi [cytosol]
   Genes: Abca1

2407. HMR_0212
   pentadecylic acid [extracellular] -> pentadecylic acid [cytosol]
   Genes: Cd36 or Fabp7 or Fabp6 or Fabp2 or Slc27a6 or Fabp9 or Fabp12 or Fabp5 or Slc27a3 or Fabp3 or Slc27a1 or Fabp1 or Slc27a4 or Fabp4 or ENSMUSG00000103124

2408. HMR_9791
   physeteric acid [lysosome] -> physeteric acid [cytosol]

2409. HMR 0211 (HMR_0211)
   ATP [cytosol] + H2O [cytosol] + physeteric acid [cytosol] -> ADP [cytosol] + H+ [cytosol] + physeteric acid [extracellular] + Pi [cytosol]
   Genes: Abca1

2410. HMR 0208 (HMR_0208)
   physeteric acid [extracellular] -> physeteric acid [cytosol]
   Genes: Cd36 or Fabp7 or Fabp6 or Fabp2 or Slc27a6 or Fabp9 or Fabp12 or Fabp5 or Slc27a3 or Fabp3 or Slc27a1 or Fabp1 or Slc27a4 or Fabp4 or ENSMUSG00000103124

2411. HMR_9792
   stearate [lysosome] -> stearate [cytosol]

2412. HMR 0253 (HMR_0253)
   ATP [cytosol] + H2O [cytosol] + stearate [cytosol] -> ADP [cytosol] + H+ [cytosol] + Pi [cytosol] + stearate [extracellular]
   Genes: Abca1
   Evidence: PMID 16858612

2413. HMR_0248
   stearate [extracellular] -> stearate [cytosol]
   Genes: Cd36 or Fabp7 or Fabp6 or Fabp2 or Slc27a6 or Fabp9 or Fabp12 or Fabp5 or Slc27a3 or Fabp3 or Slc27a1 or Fabp1 or Slc27a4 or Fabp4 or ENSMUSG00000103124
   Evidence: PMID 12883891, 12856180, 11023036, 1554704, 18021224, 4553030, 793184, 8725559, 8781017, 12739169

2414. HMR_8941, EC 6.2.1.-
   Na+ [extracellular] + stearate [extracellular] -> Na+ [cytosol] + stearate [cytosol]
   Genes: Slc27a6 or Slc27a3 or Slc27a1 or Slc27a4

2415. Uptake of Octadecanoate (N-C18:0) (OCDCAFATPc), EC 6.2.1.3
   ATP [cytosol] + CoA [cytosol] + stearate [extracellular] -> AMP [cytosol] + PPi [cytosol] + stearoyl-CoA [cytosol]
   Evidence: PMID 10518211, 20086080, 12856180

2416. Fatty Acid Intracellular Transport (STCOAtx), EC 2.4.99.7
   stearoyl-CoA [cytosol] <-> stearoyl-CoA [peroxisome]

2417. Transport of Stearoyl Coenzyme A from Cytosol to Peroxisomes (STCOATxc)
   ATP [cytosol] + H2O [cytosol] + stearoyl-CoA [cytosol] -> ADP [cytosol] + H+ [cytosol] + Pi [cytosol] + stearoyl-CoA [peroxisome]
   Genes: Abcd1

2418. HMR_9793
   stearidonic acid [lysosome] -> stearidonic acid [cytosol]
   Genes: Slc27a5

2419. HMR_0355
   ATP [cytosol] + H2O [cytosol] + stearidonic acid [cytosol] -> ADP [cytosol] + H+ [cytosol] + Pi [cytosol] + stearidonic acid [extracellular]
   Genes: Abca1

2420. HMR_0352
   stearidonic acid [extracellular] -> stearidonic acid [cytosol]
   Genes: Cd36 or Fabp7 or Fabp6 or Fabp2 or Slc27a6 or Fabp9 or Fabp12 or Fabp5 or Slc27a3 or Fabp3 or Slc27a1 or Fabp1 or Slc27a4 or Fabp4 or ENSMUSG00000103124

2421. HMR_9794
   tricosanoic acid [lysosome] -> tricosanoic acid [cytosol]

2422. HMR 0329 (HMR_0329)
   ATP [cytosol] + H2O [cytosol] + tricosanoic acid [cytosol] -> ADP [cytosol] + H+ [cytosol] + Pi [cytosol] + tricosanoic acid [extracellular]
   Genes: Abca1

2423. HMR 0326 (HMR_0326)
   tricosanoic acid [extracellular] -> tricosanoic acid [cytosol]
   Genes: Cd36 or Fabp7 or Fabp6 or Fabp2 or Slc27a6 or Fabp9 or Fabp12 or Fabp5 or Slc27a3 or Fabp3 or Slc27a1 or Fabp1 or Slc27a4 or Fabp4 or ENSMUSG00000103124

2424. HMR_9795
   tridecylic acid [lysosome] -> tridecylic acid [cytosol]

2425. HMR 0194 (HMR_0194)
   ATP [cytosol] + H2O [cytosol] + tridecylic acid [cytosol] -> ADP [cytosol] + H+ [cytosol] + Pi [cytosol] + tridecylic acid [extracellular]
   Genes: Abca1

2426. HMR 0191 (HMR_0191)
   tridecylic acid [extracellular] -> tridecylic acid [cytosol]
   Genes: Cd36 or Fabp7 or Fabp6 or Fabp2 or Slc27a6 or Fabp9 or Fabp12 or Fabp5 or Slc27a3 or Fabp3 or Slc27a1 or Fabp1 or Slc27a4 or Fabp4 or ENSMUSG00000103124

2427. HMR_9796
   ximenic acid [lysosome] -> ximenic acid [cytosol]

2428. HMR 0347 (HMR_0347)
   ATP [cytosol] + H2O [cytosol] + ximenic acid [cytosol] -> ADP [cytosol] + H+ [cytosol] + Pi [cytosol] + ximenic acid [extracellular]
   Genes: Abca1

2429. HMR 0344 (HMR_0344)
   ximenic acid [extracellular] -> ximenic acid [cytosol]
   Genes: Cd36 or Fabp7 or Fabp6 or Fabp2 or Slc27a6 or Fabp9 or Fabp12 or Fabp5 or Slc27a3 or Fabp3 or Slc27a1 or Fabp1 or Slc27a4 or Fabp4 or ENSMUSG00000103124

2430. HMR_0652
   CDP-ethanolamine [cytosol] <-> CDP-ethanolamine [Golgi apparatus]

2431. HMR_0717
   CMP [cytosol] <-> CMP [Golgi apparatus]

2432. HMR_0731
   ceramide pool [cytosol] -> ceramide pool [Golgi apparatus]
   Genes: Cert1

2433. HMR_0732
   CoA [cytosol] <-> CoA [Golgi apparatus]

2434. HMR_4892
   H2O [cytosol] <-> H2O [Golgi apparatus]

2435. HMR_4902
   O2 [cytosol] <-> O2 [Golgi apparatus]

2436. HMR 4955 (HMR_4955)
   disialyl-T antigen [Golgi apparatus] -> disialyl-T antigen [cytosol]

2437. HMR 7173 (HMR_7173)
   disialyl-T antigen [cytosol] <-> disialyl-T antigen [extracellular]

2438. HMR_6578
   ATP [cytosol] <-> ATP [Golgi apparatus]
   Genes: Copg2 or Copa or Copg1 or Copb1 or Arcn1 or Copb2 or Cope

2439. HMR_7201
   Xyl-L-Ser-[protein] [endoplasmic reticulum] -> Xyl-L-Ser-[protein] [Golgi apparatus]

2440. HMR 7431 (HMR_7431)
   [protein]-L-serine [cytosol] <-> [protein]-L-serine [Golgi apparatus]

2441. HMR_7435
   UDP-N-acetylglucosamine [cytosol] -> UDP-N-acetylglucosamine [Golgi apparatus]

2442. HMR_7434
   UDP-N-acetylglucosamine [cytosol] + UMP [Golgi apparatus] <-> UDP-N-acetylglucosamine [Golgi apparatus] + UMP [cytosol]
   Genes: Slc35d2

2443. HMR 7715 (HMR_7715)
   UMP [cytosol] <-> UMP [lysosome]

2444. HMR_0917
   UMP [cytosol] -> UMP [Golgi apparatus]

2445. HMR_0918
   UDP-galactose [cytosol] + UMP [Golgi apparatus] <-> UDP-galactose [Golgi apparatus] + UMP [cytosol]
   Genes: Slc35b4 or Slc35a3 or Slc35d2

2446. HMR_4125
   UDP-xylose [cytosol] + UMP [Golgi apparatus] <-> UDP-xylose [Golgi apparatus] + UMP [cytosol]
   Genes: Slc35b4

2447. HMR_7204
   UDP-glucuronate [cytosol] + UMP [Golgi apparatus] <-> UDP-glucuronate [Golgi apparatus] + UMP [cytosol]

2448. HMR_7433
   UDP-N-acetyl-D-galactosamine [cytosol] + UMP [Golgi apparatus] <-> UDP-N-acetyl-D-galactosamine [Golgi apparatus] + UMP [cytosol]
   Genes: Slc35a2

2449. HMR_8857
   UDP-glucose [cytosol] + UMP [Golgi apparatus] <-> UDP-glucose [Golgi apparatus] + UMP [cytosol]
   Genes: Slc35b4 or Slc35a3 or Slc35d2

2450. HMR_4126
   UDP-xylose [endoplasmic reticulum] + UMP [cytosol] -> UDP-xylose [cytosol] + UMP [endoplasmic reticulum]
   Evidence: PMID 9759482

2451. HMR_4879
   UDP-glucose [cytosol] + UMP [endoplasmic reticulum] <-> UDP-glucose [endoplasmic reticulum] + UMP [cytosol]
   Evidence: PMID 9759482

2452. HMR_4878
   UDP-glucose [cytosol] <-> UDP-glucose [endoplasmic reticulum]
   Evidence: PMID 7050120

2453. HMR_4880
   UDP-glucuronate [cytosol] + UMP [endoplasmic reticulum] <-> UDP-glucuronate [endoplasmic reticulum] + UMP [cytosol]
   Genes: Slc35d1
   Evidence: PMID 9759482

2454. HMR_4123
   UDP-glucuronate [cytosol] <-> UDP-glucuronate [endoplasmic reticulum]
   Evidence: PMID 16611737, 18307097

2455. HMR_8369
   UDP-N-acetyl-D-galactosamine [cytosol] + UMP [endoplasmic reticulum] <-> UDP-N-acetyl-D-galactosamine [endoplasmic reticulum] + UMP [cytosol]
   Genes: Slc35d1

2456. HMR_8859
   UMP [cytosol] <-> UMP [endoplasmic reticulum]

2457. HMR_4881
   UDP-N-acetylglucosamine [cytosol] + UMP [endoplasmic reticulum] -> UDP-N-acetylglucosamine [endoplasmic reticulum] + UMP [cytosol]
   Genes: Slc35d2
   Evidence: PMID 12759756, 17466261, 9759482

2458. HMR 6385 (HMR_6385)
   UDP-galactose [cytosol] + UMP [endoplasmic reticulum] -> UDP-galactose [endoplasmic reticulum] + UMP [cytosol]
   Genes: Slc35a2
   Evidence: PMID 12759756

2459. HMR 7437 (HMR_7437)
   sialyl-Tn antigen [Golgi apparatus] -> sialyl-Tn antigen [cytosol]

2460. HMR 7184 (HMR_7184)
   sialyl-Tn antigen [cytosol] <-> sialyl-Tn antigen [extracellular]

2461. HMR_7693
   CMP [Golgi apparatus] + CMP-N-acetylneuraminate [cytosol] <-> CMP [cytosol] + CMP-N-acetylneuraminate [Golgi apparatus]
   Genes: Slc35a1

2462. HMR_7694
   H+ [cytosol] + K+ [Golgi apparatus] <-> H+ [Golgi apparatus] + K+ [cytosol]
   Genes: Slc9a7 or Slc9a8

2463. HMR_7695
   H+ [cytosol] + Na+ [Golgi apparatus] <-> H+ [Golgi apparatus] + Na+ [cytosol]
   Genes: Slc9a7 or Slc9a8

2464. HMR_7740
   PAPS [cytosol] <-> PAPS [Golgi apparatus]
   Genes: Slc35b2

2465. HMR_7743
   GDP [cytosol] + H+ [cytosol] <-> GDP [Golgi apparatus] + H+ [Golgi apparatus]
   Genes: Xpo6 or Kpna6 or Xpo7

2466. HMR_7793
   H+ [cytosol] <-> H+ [Golgi apparatus]

2467. HMR 8084 (HMR_8084)
   cGMP [cytosol] <-> cGMP [Golgi apparatus]

2468. HMR 8086 (HMR_8086)
   cAMP [cytosol] <-> cAMP [Golgi apparatus]

2469. HMR_8153
   gal-glcnac-gal-globoside [cytosol] <-> gal-glcnac-gal-globoside [Golgi apparatus]

2470. HMR_8157
   sialyl(1,3)-sialyl(2,6)-galactosylgloboside [cytosol] <-> sialyl(1,3)-sialyl(2,6)-galactosylgloboside [Golgi apparatus]

2471. HMR_8160
   sialyl(2,3)-sialyl(2,6)-galactosylgloboside [cytosol] <-> sialyl(2,3)-sialyl(2,6)-galactosylgloboside [Golgi apparatus]

2472. HMR_8163
   disialylgalactosylgloboside [cytosol] <-> disialylgalactosylgloboside [Golgi apparatus]

2473. HMR_8195
   beta-GalNAc-globoside [cytosol] <-> beta-GalNAc-globoside [Golgi apparatus]

2474. HMR_8199
   alpha-GalNAc-globoside [cytosol] <-> alpha-GalNAc-globoside [Golgi apparatus]

2475. HMR_8205
   D-galactosyl-N-acylsphingosine [cytosol] <-> D-galactosyl-N-acylsphingosine [Golgi apparatus]

2476. HMR_8207
   sulfatide galactocerebroside [cytosol] <-> sulfatide galactocerebroside [Golgi apparatus]

2477. HMR_8213
   digalactosylceramidesulfate [cytosol] <-> digalactosylceramidesulfate [Golgi apparatus]

2478. HMR_8215
   digalactosylceramide [cytosol] <-> digalactosylceramide [Golgi apparatus]

2479. HMR_8222
   fucosyl-galactosylgloboside [cytosol] <-> fucosyl-galactosylgloboside [Golgi apparatus]

2480. HMR_8230
   9-O-acetylated-GD3 [cytosol] <-> 9-O-acetylated-GD3 [Golgi apparatus]

2481. HMR_8232
   9-O-acetylated-GT3 [cytosol] <-> 9-O-acetylated-GT3 [Golgi apparatus]

2482. HMR_8241
   SM pool [cytosol] <-> SM pool [Golgi apparatus]

2483. Vesicle Transport of Sphingomyelin from Golgi to Extracellular (SPHMYLNte)
   SM pool [Golgi apparatus] -> SM pool [extracellular]

2484. Endocytosis of Sphingomyelin (SPHMYLNtl2)
   ATP [lysosome] + H2O [lysosome] + SM pool [extracellular] -> ADP [lysosome] + H+ [lysosome] + Pi [lysosome] + SM pool [lysosome]

2485. HMR_8252
   galgalgalthcrm heparan sulfate [cytosol] <-> galgalgalthcrm heparan sulfate [Golgi apparatus]

2486. HMR_8265
   fucacgalfucgalacglcgalgluside heparan sulfate [cytosol] <-> fucacgalfucgalacglcgalgluside heparan sulfate [Golgi apparatus]

2487. HMR_8269
   fucgalfucgalacglcgalgluside heparan sulfate [cytosol] <-> fucgalfucgalacglcgalgluside heparan sulfate [Golgi apparatus]

2488. HMR_8272
   glycolipid [cytosol] <-> glycolipid [Golgi apparatus]

2489. HMR_8282
   galfuc12gal14acglcgalgluside heparan sulfate [cytosol] <-> galfuc12gal14acglcgalgluside heparan sulfate [Golgi apparatus]

2490. HMR_8289
   type III A glycolipid [cytosol] <-> type III A glycolipid [Golgi apparatus]

2491. HMR_8296
   type IIIAb [cytosol] <-> type IIIAb [Golgi apparatus]

2492. HMR_8299
   galfucgalacglcgal14acglcgalgluside heparan sulfate [cytosol] <-> galfucgalacglcgal14acglcgalgluside heparan sulfate [Golgi apparatus]

2493. Blood Group Intracellular Transport (GALFUCGALACGLCGAL14ACGLCGALGLUSIDEtg), EC 3.2.1.23
   galfucgalacglcgal14acglcgalgluside heparan sulfate [Golgi apparatus] <-> G00083 [cytosol]

2494. HMR_9646
   G00083 [cytosol] <-> G00083 [extracellular]

2495. HMR_8303
   galgalfucfucgalacglcgalacglcgal14acglcgalgluside heparan sulfate [cytosol] <-> galgalfucfucgalacglcgalacglcgal14acglcgalgluside heparan sulfate [Golgi apparatus]

2496. HMR_8310
   fucfucfucgalacglc13galacglcgal14acglcgalgluside heparan sulfate [cytosol] <-> fucfucfucgalacglc13galacglcgal14acglcgalgluside heparan sulfate [Golgi apparatus]

2497. HMR_8312
   fucfuc132galacglcgal14acglcgalgluside heparan sulfate [cytosol] <-> fucfuc132galacglcgal14acglcgalgluside heparan sulfate [Golgi apparatus]

2498. HMR_8314
   fucfucfucgalacglcgal14acglcgalgluside heparan sulfate [cytosol] <-> fucfucfucgalacglcgal14acglcgalgluside heparan sulfate [Golgi apparatus]

2499. HMR_8320
   IV3Neu5Ac,III4Fuc-Lc4Cer [cytosol] <-> IV3Neu5Ac,III4Fuc-Lc4Cer [Golgi apparatus]

2500. HMR_8323
   lacto-N-fucopentaosyl-III-ceramide [cytosol] <-> lacto-N-fucopentaosyl-III-ceramide [Golgi apparatus]

2501. HMR_8328
   3,8-LD1 [cytosol] <-> 3,8-LD1 [Golgi apparatus]

2502. HMR_8335
   III3Fuc-nLc6Cer [cytosol] <-> III3Fuc-nLc6Cer [Golgi apparatus]

2503. HMR_8338
   VI3NeuAc-nLc6Cer [cytosol] <-> VI3NeuAc-nLc6Cer [Golgi apparatus]

2504. HMR_8673
   CO2 [cytosol] <-> CO2 [Golgi apparatus]

2505. HMR_8793
   PAP [Golgi apparatus] -> PAP [cytosol]

2506. HMR_8834
   Pi [Golgi apparatus] -> Pi [cytosol]

2507. HMR_8856
   UDP-galactose [cytosol] -> UDP-galactose [Golgi apparatus]

2508. HMR_8874
   IV3NeuAc,III3Fuc-nLc4Cer [cytosol] <-> IV3NeuAc,III3Fuc-nLc4Cer [Golgi apparatus]

2509. HMR_8880
   GD1beta [cytosol] <-> GD1beta [Golgi apparatus]

2510. HMR_8882
   GD1c [cytosol] <-> GD1c [Golgi apparatus]

2511. HMR_8895
   GP1calpha [cytosol] <-> GP1calpha [Golgi apparatus]

2512. HMR_8897
   GP1c [cytosol] <-> GP1c [Golgi apparatus]

2513. HMR_8900
   GQ1balpha [cytosol] <-> GQ1balpha [Golgi apparatus]

2514. HMR_8902
   GQ1b [cytosol] <-> GQ1b [Golgi apparatus]

2515. HMR_8904
   GT1a [cytosol] <-> GT1a [Golgi apparatus]

2516. HMR_8920
   mannose [Golgi apparatus] -> mannose [cytosol]

2517. HMR_9664
   1,2-diacylglycerol-LD-TAG pool [Golgi apparatus] -> 1,2-diacylglycerol-LD-TAG pool [cytosol]

2518. HMR 9665 (HMR_9665)
   AMP [Golgi apparatus] <-> AMP [cytosol]

2519. HMR_9666
   phosphatidate-LD-PC pool [Golgi apparatus] -> phosphatidate-LD-PC pool [cytosol]

2520. phosphatidate-LD-PC pool transport(Cytosol to Mitochondria) (HMR_10052)
   phosphatidate-LD-PC pool [cytosol] <-> phosphatidate-LD-PC pool [mitochondria]